L-ascorbate biosynthesis in Streptomyces violaceusniger Tu 4113

Class: Cofactor biosynthesis. Proteins placed by automatic annotation (unreviewed entries).

Other members. Genes: Strvi_2170 (G2P2D0)
